Anaplerotic Reactions in Afifella marina DSM 2698
Subsystem of EMBL GEMs Afifella marina DSM 2698, a genome-scale metabolic model of Afifella marina DSM 2698. It holds 5 reactions and 6 genes.
The model file names no subsystems; reactions are grouped by the subsystem or pathway that their identifiers have in BiGG, VMH, KEGG or MetaCyc, so a group may be only a fragment of its pathway.

- Isocitrate -> Glyoxylate + Succinate in the cytosol. Isocitrate lyase (EC 4.1.3.1), encoded by WP_092809025.1.
- Acetyl-CoA + Glyoxylate + H2O -> CoA + H+ + L-Malate in the cytosol. Malate synthase (EC 2.3.3.9), encoded by WP_092814832.1.
- H2O + Diphosphate -> H+ + 2 Phosphate in the cytosol. Inorganic diphosphatase (EC 3.6.1.1), encoded by WP_092810705.1 or WP_092812352.1 or WP_092816143.1.
- H2O + Inorganic triphosphate -> H+ + Phosphate + Diphosphate in the cytosol. Inorganic triphosphatase (EC 3.6.1.25), encoded by WP_092812352.1 or WP_092816143.1.
- ATP + Oxaloacetate -> ADP + CO2 + Phosphoenolpyruvate in the cytosol. Phosphoenolpyruvate carboxykinase (EC 4.1.1.49), encoded by WP_092811802.1.

Genes: WP_092809025.1, WP_092814832.1, WP_092810705.1, WP_092812352.1, WP_092816143.1, WP_092811802.1